# Photosynthesis > photophosphorylation > photosystem I > PS-I complex

Organism: Manihot esculenta
Source: MapMan bin assignment (MapMan store resource 540)

Photosynthesis > photophosphorylation > photosystem I > PS-I complex > apoprotein component PsaA (1):
psaA

Photosynthesis > photophosphorylation > photosystem I > PS-I complex > component PsaJ (1):
- psaJ (photosystem I subunit IX)

Photosynthesis > photophosphorylation > photosystem I > PS-I complex > component PsaK (2):
LOC110616954, LOC110600103

Photosynthesis > photophosphorylation > photosystem I > PS-I complex > component PsaL (1):
LOC110628291

Photosynthesis > photophosphorylation > photosystem I > PS-I complex > component PsaN (1):
- LOC110627267 (photosystem I reaction center subunit N, chloroplastic)

Photosynthesis > photophosphorylation > photosystem I > PS-I complex > component PsaO (1):
LOC110613111

Photosynthesis > photophosphorylation > photosystem I > PS-I complex > apoprotein component PsaB (1):
- psaB (photosystem I P700 chlorophyll a apoprotein A2)

Photosynthesis > photophosphorylation > photosystem I > PS-I complex > component PsaC (1):
- psaC (photosystem I subunit VII)

Photosynthesis > photophosphorylation > photosystem I > PS-I complex > component PsaD (2):
- LOC110602112 (photosystem I reaction center subunit II, chloroplastic)
- LOC110609589 (photosystem I reaction center subunit II, chloroplastic)

Photosynthesis > photophosphorylation > photosystem I > PS-I complex > component PsaE (2):
LOC110628562 LOC110629935

Photosynthesis > photophosphorylation > photosystem I > PS-I complex > component PsaF (1):
LOC110604281

Photosynthesis > photophosphorylation > photosystem I > PS-I complex > component PsaG (1):
- LOC110616326 (photosystem I reaction center subunit V, chloroplastic)

Photosynthesis > photophosphorylation > photosystem I > PS-I complex > component PsaH (2):
- LOC110612773 (photosystem I reaction center subunit VI-1, chloroplastic)
- LOC110625775 (photosystem I reaction center subunit VI, chloroplastic)

Photosynthesis > photophosphorylation > photosystem I > PS-I complex > component PsaI (1):
psaI

Identifier: 1.1.4.2
Parent bin: Photosynthesis > photophosphorylation > photosystem I
Child terms with annotated genes: Photosynthesis > photophosphorylation > photosystem I > PS-I complex > apoprotein component PsaA (1); Photosynthesis > photophosphorylation > photosystem I > PS-I complex > component PsaJ (1); Photosynthesis > photophosphorylation > photosystem I > PS-I complex > component PsaK (2); Photosynthesis > photophosphorylation > photosystem I > PS-I complex > component PsaL (1); Photosynthesis > photophosphorylation > photosystem I > PS-I complex > component PsaN (1); Photosynthesis > photophosphorylation > photosystem I > PS-I complex > component PsaO (1); Photosynthesis > photophosphorylation > photosystem I > PS-I complex > apoprotein component PsaB (1); Photosynthesis > photophosphorylation > photosystem I > PS-I complex > component PsaC (1); Photosynthesis > photophosphorylation > photosystem I > PS-I complex > component PsaD (2); Photosynthesis > photophosphorylation > photosystem I > PS-I complex > component PsaE (2); Photosynthesis > photophosphorylation > photosystem I > PS-I complex > component PsaF (1); Photosynthesis > photophosphorylation > photosystem I > PS-I complex > component PsaG (1); Photosynthesis > photophosphorylation > photosystem I > PS-I complex > component PsaH (2); Photosynthesis > photophosphorylation > photosystem I > PS-I complex > component PsaI (1)
